L-lysine biosynthesis via DAP pathway in Propionibacterium australiense

Class: Amino-acid biosynthesis. Proteins placed by automatic annotation (unreviewed entries).

Sub-pathway: (S)-tetrahydrodipicolinate from L-aspartate
Step 1 of 4: aspartate kinase (EC 2.7.2.4). Genes: PROPAUS_1212 (A0A383S636)
  L-aspartate + ATP = 4-phospho-L-aspartate + ADP [RHEA:23776]
Step 3 of 4: 4-hydroxy-tetrahydrodipicolinate synthase (EC 4.3.3.7). Genes: PROPAUS_0016 (A0A383S360), dapA (PROPAUS_1447, A0A383S6B9)
  L-aspartate 4-semialdehyde + pyruvate = (2S,4S)-4-hydroxy-2,3,4,5-tetrahydrodipicolinate + H2O + H(+) [RHEA:34171]
Step 4 of 4: 4-hydroxy-tetrahydrodipicolinate reductase (EC 1.17.1.8). Genes: dapB (PROPAUS_0669, A0A383S5B1)
  (S)-2,3,4,5-tetrahydrodipicolinate + NADP(+) + H2O = (2S,4S)-4-hydroxy-2,3,4,5-tetrahydrodipicolinate + NADPH + H(+) [RHEA:35331]
  (S)-2,3,4,5-tetrahydrodipicolinate + NAD(+) + H2O = (2S,4S)-4-hydroxy-2,3,4,5-tetrahydrodipicolinate + NADH + H(+) [RHEA:35323]

Sub-pathway: LL-2,6-diaminopimelate from (S)-tetrahydrodipicolinate (succinylase route)
Step 1 of 3: 2,3,4,5-tetrahydropyridine-2,6-dicarboxylate N-succinyltransferase (EC 2.3.1.117). Genes: dapD (PROPAUS_1455, A0A383S8E6)
  (S)-2,3,4,5-tetrahydrodipicolinate + succinyl-CoA + H2O = (S)-2-succinylamino-6-oxoheptanedioate + CoA [RHEA:17325]

Sub-pathway: DL-2,6-diaminopimelate from LL-2,6-diaminopimelate
Step 1 of 1: diaminopimelate epimerase (EC 5.1.1.7). Genes: dapF (PROPAUS_0749, A0A383S492)
  (2S,6S)-2,6-diaminopimelate = meso-2,6-diaminopimelate [RHEA:15393]

Sub-pathway: L-lysine from DL-2,6-diaminopimelate
Step 1 of 1: diaminopimelate decarboxylase (EC 4.1.1.20). Genes: lysA (PROPAUS_0268, A0A383S3Y2)
  meso-2,6-diaminopimelate + H(+) = L-lysine + CO2 [RHEA:15101]
